NAD(+) biosynthesis in Thiocapsa rosea

Class: Cofactor biosynthesis. Proteins placed by automatic annotation (unreviewed entries).

Sub-pathway: iminoaspartate from L-aspartate (oxidase route)
Step 1 of 1: L-aspartate oxidase (EC 1.4.3.16). Genes: BDD21_0057 (A0A495UZU9)
  L-aspartate + O2 = iminosuccinate + H2O2 [RHEA:25876]

Sub-pathway: nicotinate D-ribonucleotide from quinolinate
Step 1 of 1: nicotinate-nucleotide diphosphorylase (carboxylating) (EC 2.4.2.19). Genes: BDD21_0832 (A0A495V270)
  nicotinate beta-D-ribonucleotide + CO2 + diphosphate = quinolinate + 5-phospho-alpha-D-ribose 1-diphosphate + 2 H(+) [RHEA:12733]

Sub-pathway: deamido-NAD(+) from nicotinate D-ribonucleotide
Step 1 of 1: nicotinate-nucleotide adenylyltransferase (EC 2.7.7.18). Genes: nadD (BDD21_1923, A0A495V572)
  nicotinate beta-D-ribonucleotide + ATP + H(+) = deamido-NAD(+) + diphosphate [RHEA:22860]

Sub-pathway: NAD(+) from deamido-NAD(+) (L-Gln route)
Step 1 of 1: NAD(+) synthase (glutamine-hydrolyzing) (EC 6.3.5.1). Genes: nadE (BDD21_0612, A0A495V663)
  deamido-NAD(+) + L-glutamine + ATP + H2O = L-glutamate + AMP + diphosphate + NAD(+) + H(+) [RHEA:24384]

Not placed at a step:
Other members. Genes: BDD21_3695 (A0A495VA78)
